Set: KEGG_NADH_DEHYDROGENASE_(UBIQUINONE)_FE-S_PROTEIN_7
Species: Populus trichocarpa
Database: PlantGSEA
Description: NADH dehydrogenase (ubiquinone) Fe-S protein 7

Genes (1):
- Potri.006G231700
